Fatty acid biosynthesis - Phocoena sinus (vaquita)
KEGG pathway psiu00061
Organism: Phocoena sinus (vaquita) (Eukaryotes > Animals > Mammals > Artiodactyla)
Projected from a reference pathway through KEGG orthologs, so not all of it need apply to this organism.
Class: Metabolism > Lipid metabolism

Fatty acid biosynthesis, elongation (module M00083, complete in this genome):
1) Acetyl-[acyl-carrier protein] + Malonyl-[acyl-carrier protein] => Acetoacetyl-[acp]. Acetyl-[acyl-carrier protein] + Malonyl-[acyl-carrier protein] <=> Acetoacetyl-[acp] + CO2 + Acyl-carrier protein (R04355, EC 2.3.1.179, 2.3.1.85). Catalysed by fatty acid synthase, animal type: FASN (116745034); 3-oxoacyl-[acyl-carrier-protein] synthase II: OXSM (116753669).
2) Acetoacetyl-[acp] <=> (3R)-3-Hydroxybutanoyl-[acyl-carrier protein]. (3R)-3-Hydroxybutanoyl-[acyl-carrier protein] + NADP+ <=> Acetoacetyl-[acp] + NADPH + H+ (R04533, EC 2.3.1.85, 1.1.1.-). Catalysed by fatty acid synthase, animal type: FASN; carbonyl reductase 4 / 3-oxoacyl-[acyl-carrier protein] reductase beta subunit: CBR4 (116755441).
3) (3R)-3-Hydroxybutanoyl-[acyl-carrier protein] <=> But-2-enoyl-[acyl-carrier protein]. (3R)-3-Hydroxybutanoyl-[acyl-carrier protein] <=> But-2-enoyl-[acyl-carrier protein] + H2O (R04428, EC 2.3.1.85, 4.2.1.-). Catalysed by fatty acid synthase, animal type: FASN; 3-hydroxyacyl-thioester dehydratase, animal type: HTD2 (116762513).
4) But-2-enoyl-[acyl-carrier protein] <=> Butyryl-[acp]. Butyryl-[acp] + NADP+ <=> But-2-enoyl-[acyl-carrier protein] + NADPH + H+ (R04430, EC 2.3.1.85, 1.3.1.-). Catalysed by fatty acid synthase, animal type: FASN; mitochondrial enoyl-[acyl-carrier protein] reductase / trans-2-enoyl-CoA reductase: MECR (116740232).
5) Butyryl-[acp] + Malonyl-[acyl-carrier protein] => 3-Oxohexanoyl-[acp]. Butyryl-[acp] + Malonyl-[acyl-carrier protein] <=> 3-Oxohexanoyl-[acp] + CO2 + Acyl-carrier protein (R04952, EC 2.3.1.179, 2.3.1.85). Catalysed by fatty acid synthase, animal type: FASN; 3-oxoacyl-[acyl-carrier-protein] synthase II: OXSM.
6) 3-Oxohexanoyl-[acp] <=> (3R)-3-Hydroxyhexanoyl-[acyl-carrier protein]. (3R)-3-Hydroxyhexanoyl-[acyl-carrier protein] + NADP+ <=> 3-Oxohexanoyl-[acp] + NADPH + H+ (R04953, EC 2.3.1.85, 1.1.1.-). Catalysed by fatty acid synthase, animal type: FASN; carbonyl reductase 4 / 3-oxoacyl-[acyl-carrier protein] reductase beta subunit: CBR4.
7) (3R)-3-Hydroxyhexanoyl-[acyl-carrier protein] <=> trans-Hex-2-enoyl-[acp]. (3R)-3-Hydroxyhexanoyl-[acyl-carrier protein] <=> trans-Hex-2-enoyl-[acp] + H2O (R04954, EC 2.3.1.85, 4.2.1.-). Catalysed by fatty acid synthase, animal type: FASN; 3-hydroxyacyl-thioester dehydratase, animal type: HTD2.
8) trans-Hex-2-enoyl-[acp] <=> Hexanoyl-[acp]. Hexanoyl-[acp] + NADP+ <=> trans-Hex-2-enoyl-[acp] + NADPH + H+ (R04956, EC 2.3.1.85, 1.3.1.-). Catalysed by fatty acid synthase, animal type: FASN; mitochondrial enoyl-[acyl-carrier protein] reductase / trans-2-enoyl-CoA reductase: MECR.
9) Hexanoyl-[acp] + Malonyl-[acyl-carrier protein] => 3-Oxooctanoyl-[acp]. Hexanoyl-[acp] + Malonyl-[acyl-carrier protein] <=> 3-Oxooctanoyl-[acp] + CO2 + Acyl-carrier protein (R04957, EC 2.3.1.179, 2.3.1.85). Catalysed by fatty acid synthase, animal type: FASN; 3-oxoacyl-[acyl-carrier-protein] synthase II: OXSM.
10) 3-Oxooctanoyl-[acp] <=> (3R)-3-Hydroxyoctanoyl-[acyl-carrier protein]. (3R)-3-Hydroxyoctanoyl-[acyl-carrier protein] + NADP+ <=> 3-Oxooctanoyl-[acp] + NADPH + H+ (R04536, EC 2.3.1.85, 1.1.1.-). Catalysed by fatty acid synthase, animal type: FASN; carbonyl reductase 4 / 3-oxoacyl-[acyl-carrier protein] reductase beta subunit: CBR4.
11) (3R)-3-Hydroxyoctanoyl-[acyl-carrier protein] <=> trans-Oct-2-enoyl-[acp]. (3R)-3-Hydroxyoctanoyl-[acyl-carrier protein] <=> trans-Oct-2-enoyl-[acp] + H2O (R04537, EC 2.3.1.85, 4.2.1.-). Catalysed by fatty acid synthase, animal type: FASN; 3-hydroxyacyl-thioester dehydratase, animal type: HTD2.
12) trans-Oct-2-enoyl-[acp] <=> Octanoyl-[acp]. Octanoyl-[acp] + NADP+ <=> trans-Oct-2-enoyl-[acp] + NADPH + H+ (R04959, EC 2.3.1.85, 1.3.1.-). Catalysed by fatty acid synthase, animal type: FASN; mitochondrial enoyl-[acyl-carrier protein] reductase / trans-2-enoyl-CoA reductase: MECR.
13) Octanoyl-[acp] + Malonyl-[acyl-carrier protein] => 3-Oxodecanoyl-[acp]. Octanoyl-[acp] + Malonyl-[acyl-carrier protein] <=> 3-Oxodecanoyl-[acp] + CO2 + Acyl-carrier protein (R04960, EC 2.3.1.179, 2.3.1.85). Catalysed by fatty acid synthase, animal type: FASN; 3-oxoacyl-[acyl-carrier-protein] synthase II: OXSM.
14) 3-Oxodecanoyl-[acp] <=> (3R)-3-Hydroxydecanoyl-[acyl-carrier protein]. (3R)-3-Hydroxydecanoyl-[acyl-carrier protein] + NADP+ <=> 3-Oxodecanoyl-[acp] + NADPH (R04534, EC 2.3.1.85, 1.1.1.-). Catalysed by fatty acid synthase, animal type: FASN; carbonyl reductase 4 / 3-oxoacyl-[acyl-carrier protein] reductase beta subunit: CBR4.
15) (3R)-3-Hydroxydecanoyl-[acyl-carrier protein] <=> trans-Dec-2-enoyl-[acp]. (3R)-3-Hydroxydecanoyl-[acyl-carrier protein] <=> trans-Dec-2-enoyl-[acp] + H2O (R04535, EC 2.3.1.85, 4.2.1.-). Catalysed by fatty acid synthase, animal type: FASN; 3-hydroxyacyl-thioester dehydratase, animal type: HTD2.
16) trans-Dec-2-enoyl-[acp] <=> Decanoyl-[acp]. Decanoyl-[acp] + NADP+ <=> trans-Dec-2-enoyl-[acp] + NADPH + H+ (R04962, EC 2.3.1.85, 1.3.1.-). Catalysed by fatty acid synthase, animal type: FASN; mitochondrial enoyl-[acyl-carrier protein] reductase / trans-2-enoyl-CoA reductase: MECR.
17) Decanoyl-[acp] + Malonyl-[acyl-carrier protein] => 3-Oxododecanoyl-[acp]. Decanoyl-[acp] + Malonyl-[acyl-carrier protein] <=> 3-Oxododecanoyl-[acp] + CO2 + Acyl-carrier protein (R04963, EC 2.3.1.179, 2.3.1.85). Catalysed by fatty acid synthase, animal type: FASN; 3-oxoacyl-[acyl-carrier-protein] synthase II: OXSM.
18) 3-Oxododecanoyl-[acp] <=> (3R)-3-Hydroxydodecanoyl-[acyl-carrier protein]. (3R)-3-Hydroxydodecanoyl-[acyl-carrier protein] + NADP+ <=> 3-Oxododecanoyl-[acp] + NADPH + H+ (R04964, EC 2.3.1.85, 1.1.1.-). Catalysed by fatty acid synthase, animal type: FASN; carbonyl reductase 4 / 3-oxoacyl-[acyl-carrier protein] reductase beta subunit: CBR4.
19) (3R)-3-Hydroxydodecanoyl-[acyl-carrier protein] <=> trans-Dodec-2-enoyl-[acp]. (3R)-3-Hydroxydodecanoyl-[acyl-carrier protein] <=> trans-Dodec-2-enoyl-[acp] + H2O (R04965, EC 2.3.1.85, 4.2.1.-). Catalysed by fatty acid synthase, animal type: FASN; 3-hydroxyacyl-thioester dehydratase, animal type: HTD2.
20) trans-Dodec-2-enoyl-[acp] <=> Dodecanoyl-[acyl-carrier protein]. Dodecanoyl-[acyl-carrier protein] + NADP+ <=> trans-Dodec-2-enoyl-[acp] + NADPH + H+ (R04725, EC 2.3.1.85, 1.3.1.-). Catalysed by fatty acid synthase, animal type: FASN; mitochondrial enoyl-[acyl-carrier protein] reductase / trans-2-enoyl-CoA reductase: MECR.
21) Dodecanoyl-[acyl-carrier protein] + Malonyl-[acyl-carrier protein] => 3-Oxotetradecanoyl-[acp]. Dodecanoyl-[acyl-carrier protein] + Malonyl-[acyl-carrier protein] <=> 3-Oxotetradecanoyl-[acp] + CO2 + Acyl-carrier protein (R04726, EC 2.3.1.179, 2.3.1.85). Catalysed by fatty acid synthase, animal type: FASN; 3-oxoacyl-[acyl-carrier-protein] synthase II: OXSM.
22) 3-Oxotetradecanoyl-[acp] <=> (3R)-3-Hydroxytetradecanoyl-[acyl-carrier protein]. (3R)-3-Hydroxytetradecanoyl-[acyl-carrier protein] + NADP+ <=> 3-Oxotetradecanoyl-[acp] + NADPH + H+ (R04566, EC 2.3.1.85, 1.1.1.-). Catalysed by fatty acid synthase, animal type: FASN; carbonyl reductase 4 / 3-oxoacyl-[acyl-carrier protein] reductase beta subunit: CBR4.
23) (3R)-3-Hydroxytetradecanoyl-[acyl-carrier protein] <=> trans-Tetradec-2-enoyl-[acp]. (3R)-3-Hydroxytetradecanoyl-[acyl-carrier protein] <=> trans-Tetradec-2-enoyl-[acp] + H2O (R04568, EC 2.3.1.85, 4.2.1.-). Catalysed by fatty acid synthase, animal type: FASN; 3-hydroxyacyl-thioester dehydratase, animal type: HTD2.
24) trans-Tetradec-2-enoyl-[acp] <=> Tetradecanoyl-[acp]. Tetradecanoyl-[acp] + NADP+ <=> trans-Tetradec-2-enoyl-[acp] + NADPH + H+ (R04967, EC 2.3.1.85, 1.3.1.-). Catalysed by fatty acid synthase, animal type: FASN; mitochondrial enoyl-[acyl-carrier protein] reductase / trans-2-enoyl-CoA reductase: MECR.
25) Tetradecanoyl-[acp] + Malonyl-[acyl-carrier protein] => 3-Oxohexadecanoyl-[acp]. Tetradecanoyl-[acp] + Malonyl-[acyl-carrier protein] <=> 3-Oxohexadecanoyl-[acp] + CO2 + Acyl-carrier protein (R04968, EC 2.3.1.179, 2.3.1.85). Catalysed by fatty acid synthase, animal type: FASN; 3-oxoacyl-[acyl-carrier-protein] synthase II: OXSM.
26) 3-Oxohexadecanoyl-[acp] <=> (3R)-3-Hydroxypalmitoyl-[acyl-carrier protein]. (3R)-3-Hydroxypalmitoyl-[acyl-carrier protein] + NADP+ <=> 3-Oxohexadecanoyl-[acp] + NADPH + H+ (R04543, EC 2.3.1.85, 1.1.1.-). Catalysed by fatty acid synthase, animal type: FASN; carbonyl reductase 4 / 3-oxoacyl-[acyl-carrier protein] reductase beta subunit: CBR4.
27) (3R)-3-Hydroxypalmitoyl-[acyl-carrier protein] <=> trans-Hexadec-2-enoyl-[acp]. (3R)-3-Hydroxypalmitoyl-[acyl-carrier protein] <=> trans-Hexadec-2-enoyl-[acp] + H2O (R04544, EC 2.3.1.85, 4.2.1.-). Catalysed by fatty acid synthase, animal type: FASN; 3-hydroxyacyl-thioester dehydratase, animal type: HTD2.
28) trans-Hexadec-2-enoyl-[acp] <=> Hexadecanoyl-[acp]. Hexadecanoyl-[acp] + NADP+ <=> trans-Hexadec-2-enoyl-[acp] + NADPH + H+ (R04970, EC 2.3.1.85, 1.3.1.-). Catalysed by fatty acid synthase, animal type: FASN; mitochondrial enoyl-[acyl-carrier protein] reductase / trans-2-enoyl-CoA reductase: MECR.

Fatty acid biosynthesis, initiation (module M00082, complete in this genome):
1) Acetyl-CoA <=> Malonyl-CoA. ATP + Acetyl-CoA + HCO3- <=> ADP + Orthophosphate + Malonyl-CoA (R00742, EC 6.4.1.2). Catalysed by acetyl-CoA carboxylase / biotin carboxylase 2: ACACB (116765119); acetyl-CoA carboxylase / biotin carboxylase 1: ACACA (116746357).
2) Malonyl-CoA => Malonyl-[acyl-carrier protein]. Malonyl-CoA + Acyl-carrier protein <=> CoA + Malonyl-[acyl-carrier protein] (R01626, EC 2.3.1.39, 2.3.1.85). Catalysed by [acyl-carrier-protein] S-malonyltransferase: MCAT (116760541); fatty acid synthase, animal type: FASN.
3) From the substrate of step 1: Acetyl-CoA => Acetyl-[acyl-carrier protein]. Acetyl-CoA + Acyl-carrier protein <=> CoA + Acetyl-[acyl-carrier protein] (R01624, EC 2.3.1.85). Catalysed by fatty acid synthase, animal type: FASN.
4) Acetyl-[acyl-carrier protein] + Malonyl-[acyl-carrier protein] => Acetoacetyl-[acp]. Reaction R04355 (FASN, OXSM), as in step 1 of module M00083.

Further reactions:
Hexadecanoic acid => Palmitoyl-CoA. ATP + Hexadecanoic acid + CoA <=> AMP + Palmitoyl-CoA + Diphosphate (R01280, EC 6.2.1.3). Catalysed by long-chain-fatty-acid---CoA ligase: ACSL5 (116741430), ACSL1 (116746731), ACSL4 (116747344), ACSL6 (116751234), ACSL3 (116756535); long-chain-fatty-acid---CoA ligase: ACSBG1 (116749281), ACSBG2 (116751520).
Acyl-[acyl-carrier protein] + Malonyl-[acyl-carrier protein] => 3-Oxoacyl-[acyl-carrier protein]. Acyl-[acyl-carrier protein] + Malonyl-[acyl-carrier protein] <=> 3-Oxoacyl-[acyl-carrier protein] + CO2 + Acyl-carrier protein (R02768, EC 2.3.1.179). Catalysed by 3-oxoacyl-[acyl-carrier-protein] synthase II: OXSM.
3-Oxoacyl-[acyl-carrier protein] <=> (3R)-3-Hydroxyacyl-[acyl-carrier protein]. (3R)-3-Hydroxyacyl-[acyl-carrier protein] + NADP+ <=> 3-Oxoacyl-[acyl-carrier protein] + NADPH + H+ (R02767, EC 1.1.1.-). Catalysed by carbonyl reductase 4 / 3-oxoacyl-[acyl-carrier protein] reductase beta subunit: CBR4.
(3R)-3-Hydroxyacyl-[acyl-carrier protein] <=> trans-2,3-Dehydroacyl-[acyl-carrier protein]. (3R)-3-Hydroxyacyl-[acyl-carrier protein] <=> trans-2,3-Dehydroacyl-[acyl-carrier protein] + H2O (R10208, EC 4.2.1.-). Catalysed by 3-hydroxyacyl-thioester dehydratase, animal type: HTD2.
trans-2,3-Dehydroacyl-[acyl-carrier protein] <=> Acyl-[acyl-carrier protein]. Acyl-[acyl-carrier protein] + NADP+ <=> trans-2,3-Dehydroacyl-[acyl-carrier protein] + NADPH + H+ (R01404, EC 1.3.1.-). Catalysed by fatty acid synthase, animal type: FASN; mitochondrial enoyl-[acyl-carrier protein] reductase / trans-2-enoyl-CoA reductase: MECR.
Hexadecanoyl-[acp] + Malonyl-[acyl-carrier protein] => 3-Oxostearoyl-[acp]. Hexadecanoyl-[acp] + Malonyl-[acyl-carrier protein] <=> 3-Oxostearoyl-[acp] + Acyl-carrier protein + CO2 (R07762, EC 2.3.1.179). Catalysed by 3-oxoacyl-[acyl-carrier-protein] synthase II: OXSM.
Tetradecanoyl-[acp] => Tetradecanoic acid. Tetradecanoyl-[acp] + H2O <=> Acyl-carrier protein + Tetradecanoic acid (R08159, EC 3.1.2.14). Catalysed by fatty acid synthase, animal type: FASN.
Hexadecanoyl-[acp] => Hexadecanoic acid. Hexadecanoyl-[acp] + H2O <=> Acyl-carrier protein + Hexadecanoic acid (R01706, EC 2.3.1.85). Catalysed by fatty acid synthase, animal type: FASN.
Malonyl-CoA + Acetyl-CoA => Long-chain fatty acid. Acetyl-CoA + n Malonyl-CoA + 2n NADPH + 2n H+ <=> Long-chain fatty acid + n CO2 + 2n NADP+ + (n+1) CoA + n H2O (R05188, EC 2.3.1.85). Catalysed by fatty acid synthase, animal type: FASN.
Long-chain fatty acid => Long-chain acyl-CoA. ATP + Long-chain fatty acid + CoA <=> AMP + Diphosphate + Long-chain acyl-CoA (R00390, EC 6.2.1.3). Catalysed by long-chain-fatty-acid---CoA ligase: ACSL5, ACSL1, ACSL4, ACSL6, ACSL3; long-chain-fatty-acid---CoA ligase: ACSBG1, ACSBG2.
Malonate => Malonyl-CoA. ATP + Malonate + CoA <=> AMP + Diphosphate + Malonyl-CoA (R12300, EC 6.2.1.76, 6.2.1.-). Catalysed by malonyl-CoA/methylmalonyl-CoA synthetase: ACSF3 (116744159).

Other genes on the map:
HSD17B8 (116761747): estradiol 17-beta-dehydrogenase 8 isoform X1 [K13370; EC 1.1.1.62, 1.1.1.239]

Modules complete in this genome:
beta-Oxidation, acyl-CoA synthesis (M00086)
Fatty acid biosynthesis, initiation (M00082)
Fatty acid biosynthesis, elongation (M00083)
Fatty acid biosynthesis in mitochondria, animals (M00873)
